One subsystem of phaeogem Laminaria digitata MALE, a genome-scale metabolic model of Laminaria digitata: 6 reactions and 86 genes.

- UTP + α-D-glucopyranose 1-phosphate + H+ <-> UDP-α-D-glucose + diphosphate in the cytosol. UTP:alpha-D-glucose-1-phosphate uridylyltransferase, encoded by (L_digitata_M_contig64860_1_1) or (L_digitata_M_contig70808_1_1) or (L_digitata_M_contig18494_1_1 and L_digitata_M_contig53124_2_1) or (L_digitata_M_contig42352_1_1) or (L_digitata_M_contig71568_1_1 and L_digitata_M_contig35802_1_1) or (L_digitata_M_contig66279_1_1 and L_digitata_M_contig64860_1_1 and L_digitata_M_contig12029_2_1 and L_digitata_M_contig35802_1_1 and L_digitata_M_contig64548_1_1 and L_digitata_M_contig71568_1_1) or (L_digitata_M_contig53124_2_1) or (L_digitata_M_contig3742_1_1 and L_digitata_M_contig3742_2_1) or (L_digitata_M_contig2432_5_1) or (L_digitata_M_contig12029_2_1 and L_digitata_M_contig64860_1_1 and L_digitata_M_contig64548_1_1 and L_digitata_M_contig66279_1_1) or (L_digitata_M_contig18494_1_1) or (L_digitata_M_contig31011_2_1) or (L_digitata_M_contig35802_2_1 and L_digitata_M_contig6789_4_3) or (L_digitata_M_contig19703_1_1 and L_digitata_M_contig42352_1_1 and L_digitata_M_contig9077_1_1 and L_digitata_M_contig42155_1_1 and L_digitata_M_contig9077_2_1) or (L_digitata_M_contig8163_1_1 and L_digitata_M_contig18494_1_1 and L_digitata_M_contig53124_2_1) or (L_digitata_M_contig20664_1_2) or (L_digitata_M_contig42155_1_1) or (L_digitata_M_contig9077_2_1) or (L_digitata_M_contig16159_2_1) or (L_digitata_M_contig19703_1_1) or (L_digitata_M_contig35802_2_1) or (L_digitata_M_contig103250_1_1) or (L_digitata_M_contig3742_2_1) or (L_digitata_M_contig12029_2_1) or (L_digitata_M_contig3742_1_1) or (L_digitata_M_contig6789_4_3) or (L_digitata_M_contig66279_1_1) or (L_digitata_M_contig12029_2_1 and L_digitata_M_contig64548_1_1) or (L_digitata_M_contig9077_1_1) or (L_digitata_M_contig64548_1_1) or (L_digitata_M_contig35802_1_1) or (L_digitata_M_contig8163_1_1) or (L_digitata_M_contig130811_1_1) or (L_digitata_M_contig88037_1_1) or (L_digitata_M_contig138546_1_1) or (L_digitata_M_contig56432_1_1).
- UDP-α-D-glucose <-> UDP-α-D-galactose in the cytosol. UDPglucose 4-epimerase, encoded by (L_digitata_M_contig36127_1_2) or (L_digitata_M_contig82352_3_1) or (L_digitata_M_contig4348_1_2) or (L_digitata_M_contig50671_2_1) or (L_digitata_M_contig123236_1_1 and L_digitata_M_contig94239_1_1 and L_digitata_M_contig141045_1_1 and L_digitata_M_contig140021_1_1 and L_digitata_M_contig50671_2_1) or (L_digitata_M_contig110881_1_1) or (L_digitata_M_contig88929_1_1) or (L_digitata_M_contig91045_1_1) or (L_digitata_M_contig108207_1_1 and L_digitata_M_contig122579_2_1) or (L_digitata_M_contig116391_1_1) or (L_digitata_M_contig123236_1_1 and L_digitata_M_contig94239_1_1 and L_digitata_M_contig141045_1_1) or (L_digitata_M_contig58421_1_1 and L_digitata_M_contig9840_1_1) or (L_digitata_M_contig140021_1_1) or (L_digitata_M_contig103701_2_1) or (L_digitata_M_contig87796_2_1) or (L_digitata_M_contig93096_1_1) or (L_digitata_M_contig67859_2_1) or (L_digitata_M_contig94266_1_1).
- H+ + α-D-galactose 1-phosphate + UTP <-> UDP-α-D-galactose + diphosphate in the cytosol. UTP-monosaccharide-1-phosphate uridylyltransferase, encoded by (L_digitata_M_contig53124_2_1) or (L_digitata_M_contig3742_1_1 and L_digitata_M_contig3742_2_1) or (L_digitata_M_contig20664_1_2) or (L_digitata_M_contig9077_2_1) or (L_digitata_M_contig18494_1_1) or (L_digitata_M_contig16159_2_1) or (L_digitata_M_contig8163_1_1 and L_digitata_M_contig18494_1_1 and L_digitata_M_contig53124_2_1) or (L_digitata_M_contig19703_1_1 and L_digitata_M_contig42352_1_1 and L_digitata_M_contig9077_1_1 and L_digitata_M_contig42155_1_1 and L_digitata_M_contig9077_2_1) or (L_digitata_M_contig19703_1_1) or (L_digitata_M_contig2432_5_1) or (L_digitata_M_contig42155_1_1) or (L_digitata_M_contig3742_2_1) or (L_digitata_M_contig9077_1_1) or (L_digitata_M_contig3742_1_1) or (L_digitata_M_contig42352_1_1) or (L_digitata_M_contig18494_1_1 and L_digitata_M_contig53124_2_1) or (L_digitata_M_contig8163_1_1) or (L_digitata_M_contig56432_1_1).
- stachyose + H2O -> raffinose + α-D-galactopyranose in the cytosol. alpha-galactosidase, encoded by (L_digitata_M_contig8290_1_1) or (L_digitata_M_contig25109_2_1) or (L_digitata_M_contig25109_2_1 and L_digitata_M_contig25109_1_1) or (L_digitata_M_contig8290_1_1 and L_digitata_M_contig25109_2_1 and L_digitata_M_contig25109_1_1) or (L_digitata_M_contig25109_1_1) or (L_digitata_M_contig128480_1_1) or (L_digitata_M_contig116470_1_1).
- α-D-galactopyranose + ATP <-> H+ + α-D-galactose 1-phosphate + ADP in the cytosol. ATP:D-galactose 1-phosphotransferase, encoded by (L_digitata_M_contig20664_1_2) or (L_digitata_M_contig510_4_8) or (L_digitata_M_contig16670_1_1) or (L_digitata_M_contig36864_1_1) or (L_digitata_M_contig31011_3_1) or (L_digitata_M_contig31011_2_1) or (L_digitata_M_contig1065_2_1) or (L_digitata_M_contig6427_3_1 and L_digitata_M_contig36321_1_1 and L_digitata_M_contig29552_2_1) or (L_digitata_M_contig127287_1_1) or (L_digitata_M_contig31011_3_1 and L_digitata_M_contig20664_1_2 and L_digitata_M_contig31011_2_1) or (L_digitata_M_contig33963_1_1) or (L_digitata_M_contig82386_2_1 and L_digitata_M_contig36864_1_1) or (L_digitata_M_contig116_12_1) or (L_digitata_M_contig7467_4_1) or (L_digitata_M_contig116_2_1) or (L_digitata_M_contig11252_3_1) or (L_digitata_M_contig19241_1_1) or (L_digitata_M_contig27427_2_1) or (L_digitata_M_contig562_1_1) or (L_digitata_M_contig116_21_2) or (L_digitata_M_contig30898_1_1) or (L_digitata_M_contig3741_4_1) or (L_digitata_M_contig63832_1_1) or (L_digitata_M_contig59645_1_1) or (L_digitata_M_contig579_1_1) or (L_digitata_M_contig27427_3_1) or (L_digitata_M_contig10320_1_1) or (L_digitata_M_contig9388_3_1) or (L_digitata_M_contig1930_2_1) or (L_digitata_M_contig4041_2_1) or (L_digitata_M_contig3734_1_1) or (L_digitata_M_contig7467_3_1) or (L_digitata_M_contig3012_1_1).
- raffinose + H2O -> α-D-galactopyranose + sucrose in the cytosol. raffinose alpha-galactosidase, encoded by (L_digitata_M_contig25109_2_1) or (L_digitata_M_contig8290_1_1) or (L_digitata_M_contig25109_2_1 and L_digitata_M_contig25109_1_1) or (L_digitata_M_contig8290_1_1 and L_digitata_M_contig25109_2_1 and L_digitata_M_contig25109_1_1) or (L_digitata_M_contig25109_1_1) or (L_digitata_M_contig128480_1_1).

Subsystem: stachyose degradation